Chorismate biosynthesis in Methanoregula boonei 6A8

Class: Metabolic intermediate biosynthesis. Proteins placed by automatic annotation (unreviewed entries).

Sub-pathway: chorismate from D-erythrose 4-phosphate and phosphoenolpyruvate
Step 4 of 7: shikimate dehydrogenase (NADP(+)) (EC 1.1.1.25); shikimate kinase (EC 2.7.1.71). Genes: aroE (Mboo_1563, A7I8L9)
  shikimate + NADP(+) = 3-dehydroshikimate + NADPH + H(+) [RHEA:17737]
  shikimate + ATP = 3-phosphoshikimate + ADP + H(+) [RHEA:13121]
Step 7 of 7: chorismate synthase (EC 4.2.3.5). Genes: aroC (Mboo_1564, A7I8M0)
  5-O-(1-carboxyvinyl)-3-phosphoshikimate = chorismate + phosphate [RHEA:21020]
